One subsystem of 10090 (GEMsforTrophicLevels), a genome-scale metabolic model of Mus musculus: 179 reactions and 4 genes.

reaction | equation | compartment | EC | gene rule | PMID
HMR_3537 | cholesterol-ester plasma pool → 0.0001 cholesterol-ester-10,13,16,19-docosa + 0.0001 cholesterol-ester-10,13,16-docosa + 0.0001 cholesterol-ester-10-hepta + 0.0001 cholesterol-ester-11,14,17-eico + 0.0001 cholesterol-ester-11,14-eicosa + 0.0001 cholesterol-ester-11-docose + 0.0001 cholesterol-ester-11-eico + 0.0001 cholesterol-ester-12,15,18,21-tetracosa + 0.0001 cholesterol-ester-13,16,19-doco + 0.0001 cholesterol-ester-13,16-docosa + 0.0001 cholesterol-ester-13-docose + 0.0001 cholesterol-ester-13-eicose + 0.0001 cholesterol-ester-13-octade + 0.0001 cholesterol-ester-15-tetra + 0.0041 cholesterol-ester-4,7,10,13,16,19-doco + 0.0001 cholesterol-ester-4,7,10,13,16-docosa + 0.0071 cholesterol-ester-5,8,11,14,17-eico + 0.0001 cholesterol-ester-5,8,11-eico + 0.0001 cholesterol-ester-5-tetra + 0.0001 cholesterol-ester-6,9,12,15,18,21-tetra + 0.0001 cholesterol-ester-6,9,12,15,18-tetraco + 0.0001 cholesterol-ester-6,9,12,15-octa + 0.0001 cholesterol-ester-6,9-octa + 0.0001 cholesterol-ester-7,10,13,16,19-docosa + 0.0001 cholesterol-ester-7,10,13,16-docosa + 0.0406 cholesterol-ester-7-hexa + 0.0001 cholesterol-ester-7-octade + 0.0001 cholesterol-ester-7-tetrade + 0.0001 cholesterol-ester-8,11,14,17-eico + 0.0001 cholesterol-ester-8,11-eico + 0.0001 cholesterol-ester-9,12,15,18,21-tetra + 0.0001 cholesterol-ester-9,12,15,18-tetraco + 0.0001 cholesterol-ester-9-eicose + 0.0001 cholesterol-ester-9-heptade + 0.0001 cholesterol-ester-9-octa + 0.0001 cholesterol-ester-9-tetrade + 0.0518 cholesterol-ester-arach + 0.0001 cholesterol-ester-cis-vac + 0.005 cholesterol-ester-dihomo-gamma + 0.0001 cholesterol-ester-docosa + 0.0001 cholesterol-ester-eico + 0.0001 cholesterol-ester-gamma-lin + 0.0001 cholesterol-ester-heneico + 0.0001 cholesterol-ester-hepta + 0.0001 cholesterol-ester-hexacosa + 0.0001 cholesterol-ester-hexecose + 0.0001 cholesterol-ester-laur + 0.5254 cholesterol-ester-lin + 0.0061 cholesterol-ester-linolen + 0.0081 cholesterol-ester-myrist + 0.0001 cholesterol-ester-nanode + 0.1958 cholesterol-ester-ol + 0.138 cholesterol-ester-palm + 0.0001 cholesterol-ester-palmn + 0.0001 cholesterol-ester-penta + 0.0132 cholesterol-ester-stea + 0.0001 cholesterol-ester-tetraco + 0.0001 cholesterol-ester-trico + 0.0001 cholesterol-ester-tridec | lysosome | - | - | -
HMR_3584 | cholesterol-ester-10,13,16,19-docosa + H2O → 10,13,16,19-docosatetraenoic acid + cholesterol + H+ | lysosome | 3.1.1.13 | Lipa or Cel | -
HMR_3596 | cholesterol-ester-10,13,16-docosa + H2O → 10,13,16-docosatriynoic acid + cholesterol + H+ | lysosome | 3.1.1.13 | Lipa or Cel | -
HMR_3549 | cholesterol-ester-10-hepta + H2O → (10Z)-heptadecenoic acid + cholesterol + H+ | lysosome | 3.1.1.13 | Lipa or Cel | -
HMR_3582 | cholesterol-ester-11,14,17-eico + H2O → (11Z,14Z,17Z)-eicosatrienoic acid + cholesterol + H+ | lysosome | 3.1.1.13 | Lipa or Cel | -
HMR_3594 | cholesterol-ester-11,14-eicosa + H2O → (11Z,14Z)-eicosadienoic acid + cholesterol + H+ | lysosome | 3.1.1.13 | Lipa or Cel | -
HMR_3568 | cholesterol-ester-11-docose + H2O → cholesterol + cis-cetoleic acid + H+ | lysosome | 3.1.1.13 | Lipa or Cel | -
HMR_3561 | cholesterol-ester-11-eico + H2O → cholesterol + cis-gondoic acid + H+ | lysosome | 3.1.1.13 | Lipa or Cel | -
HMR_3585 | cholesterol-ester-12,15,18,21-tetracosa + H2O → 12,15,18,21-tetracosatetraenoic acid + cholesterol + H+ | lysosome | 3.1.1.13 | Lipa or Cel | -
HMR_3583 | cholesterol-ester-13,16,19-doco + H2O → 13,16,19-docosatrienoic acid + cholesterol + H+ | lysosome | 3.1.1.13 | Lipa or Cel | -
HMR_3595 | cholesterol-ester-13,16-docosa + H2O → (13Z,16Z)-docosadienoic acid + cholesterol + H+ | lysosome | 3.1.1.13 | Lipa or Cel | -
HMR_3567 | cholesterol-ester-13-docose + H2O → cholesterol + cis-erucic acid + H+ | lysosome | 3.1.1.13 | Lipa or Cel | -
HMR_3560 | cholesterol-ester-13-eicose + H2O → (13Z)-eicosenoic acid + cholesterol + H+ | lysosome | 3.1.1.13 | Lipa or Cel | -
HMR_3553 | cholesterol-ester-13-octade + H2O → (13Z)-octadecenoic acid + cholesterol + H+ | lysosome | 3.1.1.13 | Lipa or Cel | -
HMR_3571 | cholesterol-ester-15-tetra + H2O → cholesterol + H+ + nervonic acid | lysosome | 3.1.1.13 | Lipa or Cel | -
HMR_3581 | cholesterol-ester-4,7,10,13,16,19-doco + H2O → cholesterol + DHA + H+ | lysosome | 3.1.1.13 | Lipa or Cel | -
HMR_3593 | cholesterol-ester-4,7,10,13,16-docosa + H2O → (4Z,7Z,10Z,13Z,16Z)-DPA + cholesterol + H+ | lysosome | 3.1.1.13 | Lipa or Cel | -
HMR_3577 | cholesterol-ester-5,8,11,14,17-eico + H2O → cholesterol + EPA + H+ | lysosome | 3.1.1.13 | Lipa or Cel | -
HMR_3564 | cholesterol-ester-5,8,11-eico + H2O → cholesterol + H+ + mead acid | lysosome | 3.1.1.13 | Lipa or Cel | -
HMR_3543 | cholesterol-ester-5-tetra + H2O → cholesterol + H+ + physeteric acid | lysosome | 3.1.1.13 | Lipa or Cel | -
HMR_3580 | cholesterol-ester-6,9,12,15,18,21-tetra + H2O → (6Z,9Z,12Z,15Z,18Z,21Z)-THA + cholesterol + H+ | lysosome | 3.1.1.13 | Lipa or Cel | -
HMR_3592 | cholesterol-ester-6,9,12,15,18-tetraco + H2O → (6Z,9Z,12Z,15Z,18Z)-TPA + cholesterol + H+ | lysosome | 3.1.1.13 | Lipa or Cel | -
HMR_3575 | cholesterol-ester-6,9,12,15-octa + H2O → cholesterol + H+ + stearidonic acid | lysosome | 3.1.1.13 | Lipa or Cel | -
HMR_3557 | cholesterol-ester-6,9-octa + H2O → (6Z,9Z)-octadecadienoic acid + cholesterol + H+ | lysosome | 3.1.1.13 | Lipa or Cel | -
HMR_3578 | cholesterol-ester-7,10,13,16,19-docosa + H2O → cholesterol + DPA + H+ | lysosome | 3.1.1.13 | Lipa or Cel | -
HMR_3590 | cholesterol-ester-7,10,13,16-docosa + H2O → adrenic acid + cholesterol + H+ | lysosome | 3.1.1.13 | Lipa or Cel | -
HMR_3546 | cholesterol-ester-7-hexa + H2O → 7-palmitoleic acid + cholesterol + H+ | lysosome | 3.1.1.13 | Lipa or Cel | -
HMR_3556 | cholesterol-ester-7-octade + H2O → (7Z)-octadecenoic acid + cholesterol + H+ | lysosome | 3.1.1.13 | Lipa or Cel | -
HMR_3542 | cholesterol-ester-7-tetrade + H2O → (7Z)-tetradecenoic acid + cholesterol + H+ | lysosome | 3.1.1.13 | Lipa or Cel | -
HMR_3576 | cholesterol-ester-8,11,14,17-eico + H2O → cholesterol + H+ + omega-3-arachidonic acid | lysosome | 3.1.1.13 | Lipa or Cel | -
HMR_3563 | cholesterol-ester-8,11-eico + H2O → 8,11-eicosadienoic acid + cholesterol + H+ | lysosome | 3.1.1.13 | Lipa or Cel | -
HMR_3579 | cholesterol-ester-9,12,15,18,21-tetra + H2O → (9Z,12Z,15Z,18Z,21Z)-TPA + cholesterol + H+ | lysosome | 3.1.1.13 | Lipa or Cel | -
HMR_3591 | cholesterol-ester-9,12,15,18-tetraco + H2O → (9Z,12Z,15Z,18Z)-TTA + cholesterol + H+ | lysosome | 3.1.1.13 | Lipa or Cel | -
HMR_3562 | cholesterol-ester-9-eicose + H2O → 9-eicosenoic acid + cholesterol + H+ | lysosome | 3.1.1.13 | Lipa or Cel | -
HMR_3550 | cholesterol-ester-9-heptade + H2O → 9-heptadecylenic acid + cholesterol + H+ | lysosome | 3.1.1.13 | Lipa or Cel | -
HMR_3555 | cholesterol-ester-9-octa + H2O → cholesterol + elaidate + H+ | lysosome | 3.1.1.13 | Lipa or Cel | -
HMR_3541 | cholesterol-ester-9-tetrade + H2O → (9E)-tetradecenoic acid + cholesterol + H+ | lysosome | 3.1.1.13 | Lipa or Cel | -
HMR_3589 | cholesterol-ester-arach + H2O → arachidonate + cholesterol + H+ | lysosome | 3.1.1.13 | Lipa or Cel | 11230747, 8112342
HMR_3554 | cholesterol-ester-cis-vac + H2O → cholesterol + cis-vaccenic acid + H+ | lysosome | 3.1.1.13 | Lipa or Cel | -
HMR_3588 | cholesterol-ester-dihomo-gamma + H2O → cholesterol + dihomo-gamma-linolenate + H+ | lysosome | 3.1.1.13 | Lipa or Cel | -
HMR_3566 | cholesterol-ester-docosa + H2O → behenic acid + cholesterol + H+ | lysosome | 3.1.1.13 | Lipa or Cel | -
HMR_3559 | cholesterol-ester-eico + H2O → cholesterol + eicosanoate + H+ | lysosome | 3.1.1.13 | Lipa or Cel | -
HMR_3587 | cholesterol-ester-gamma-lin + H2O → cholesterol + gamma-linolenate + H+ | lysosome | 3.1.1.13 | Lipa or Cel | -
HMR_3565 | cholesterol-ester-heneico + H2O → cholesterol + H+ + henicosanoic acid | lysosome | 3.1.1.13 | Lipa or Cel | -
HMR_3548 | cholesterol-ester-hepta + H2O → cholesterol + H+ + margaric acid | lysosome | 3.1.1.13 | Lipa or Cel | -
HMR_3572 | cholesterol-ester-hexacosa + H2O → cerotic acid + cholesterol + H+ | lysosome | 3.1.1.13 | Lipa or Cel | -
HMR_3573 | cholesterol-ester-hexecose + H2O → cholesterol + H+ + ximenic acid | lysosome | 3.1.1.13 | Lipa or Cel | -
HMR_3538 | cholesterol-ester-laur + H2O → cholesterol + H+ + lauric acid | lysosome | 3.1.1.13 | Lipa or Cel | -
HMR_3586 | cholesterol-ester-lin + H2O → cholesterol + H+ + linoleate | lysosome | 3.1.1.13 | Lipa or Cel | 11230747, 8112342
HMR_3574 | cholesterol-ester-linolen + H2O → cholesterol + H+ + linolenate | lysosome | 3.1.1.13 | Lipa or Cel | -
HMR_3540 | cholesterol-ester-myrist + H2O → cholesterol + H+ + myristic acid | lysosome | 3.1.1.13 | Lipa or Cel | -
HMR_3622 | cholesterol-ester plasma pool ⇌ 0.0001 cholesterol-ester-10,13,16,19-docosa + 0.0001 cholesterol-ester-10,13,16-docosa + 0.0001 cholesterol-ester-10-hepta + 0.0001 cholesterol-ester-11,14,17-eico + 0.0001 cholesterol-ester-11,14-eicosa + 0.0001 cholesterol-ester-11-docose + 0.0001 cholesterol-ester-11-eico + 0.0001 cholesterol-ester-12,15,18,21-tetracosa + 0.0001 cholesterol-ester-13,16,19-doco + 0.0001 cholesterol-ester-13,16-docosa + 0.0001 cholesterol-ester-13-docose + 0.0001 cholesterol-ester-13-eicose + 0.0001 cholesterol-ester-13-octade + 0.0001 cholesterol-ester-15-tetra + 0.0041 cholesterol-ester-4,7,10,13,16,19-doco + 0.0001 cholesterol-ester-4,7,10,13,16-docosa + 0.0071 cholesterol-ester-5,8,11,14,17-eico + 0.0001 cholesterol-ester-5,8,11-eico + 0.0001 cholesterol-ester-5-tetra + 0.0001 cholesterol-ester-6,9,12,15,18,21-tetra + 0.0001 cholesterol-ester-6,9,12,15,18-tetraco + 0.0001 cholesterol-ester-6,9,12,15-octa + 0.0001 cholesterol-ester-6,9-octa + 0.0001 cholesterol-ester-7,10,13,16,19-docosa + 0.0001 cholesterol-ester-7,10,13,16-docosa + 0.0406 cholesterol-ester-7-hexa + 0.0001 cholesterol-ester-7-octade + 0.0001 cholesterol-ester-7-tetrade + 0.0001 cholesterol-ester-8,11,14,17-eico + 0.0001 cholesterol-ester-8,11-eico + 0.0001 cholesterol-ester-9,12,15,18,21-tetra + 0.0001 cholesterol-ester-9,12,15,18-tetraco + 0.0001 cholesterol-ester-9-eicose + 0.0001 cholesterol-ester-9-heptade + 0.0001 cholesterol-ester-9-octa + 0.0001 cholesterol-ester-9-tetrade + 0.0518 cholesterol-ester-arach + 0.0001 cholesterol-ester-cis-vac + 0.005 cholesterol-ester-dihomo-gamma + 0.0001 cholesterol-ester-docosa + 0.0001 cholesterol-ester-eico + 0.0001 cholesterol-ester-gamma-lin + 0.0001 cholesterol-ester-heneico + 0.0001 cholesterol-ester-hepta + 0.0001 cholesterol-ester-hexacosa + 0.0001 cholesterol-ester-hexecose + 0.0001 cholesterol-ester-laur + 0.5254 cholesterol-ester-lin + 0.0061 cholesterol-ester-linolen + 0.0081 cholesterol-ester-myrist + 0.0001 cholesterol-ester-nanode + 0.1958 cholesterol-ester-ol + 0.138 cholesterol-ester-palm + 0.0001 cholesterol-ester-palmn + 0.0001 cholesterol-ester-penta + 0.0132 cholesterol-ester-stea + 0.0001 cholesterol-ester-tetraco + 0.0001 cholesterol-ester-trico + 0.0001 cholesterol-ester-tridec | endoplasmic reticulum | - | - | -
HMR_3730 | cholesterol-ester-10,13,16,19-docosa + H2O → 10,13,16,19-docosatetraenoic acid + cholesterol + H+ | endoplasmic reticulum | 3.1.1.13 | Lipa or Cel | -
Acyl Coenzyme A:Cholesterol O-Acyltransferase | cholesterol + lauroyl-CoA → cholesterol-ester-laur + CoA | endoplasmic reticulum | 2.3.1.26 | Soat2 or Soat1 | -
Steryl-Ester Acylhydrolase | cholesterol-ester-laur + H2O → cholesterol + H+ + lauric acid | endoplasmic reticulum | 3.1.1.13 | Lipa or Cel | -
Acyl Coenzyme A:Cholesterol O-Acyltransferase | cholesterol + tridecanoyl-CoA → cholesterol-ester-tridec + CoA | endoplasmic reticulum | 2.3.1.26 | Soat2 or Soat1 | -
Steryl-Ester Acylhydrolase | cholesterol-ester-tridec + H2O → cholesterol + H+ + tridecylic acid | endoplasmic reticulum | 3.1.1.13 | Lipa or Cel | -
Acyl Coenzyme A:Cholesterol O-Acyltransferase | cholesterol + myristoyl-CoA → cholesterol-ester-myrist + CoA | endoplasmic reticulum | 2.3.1.26 | Soat2 or Soat1 | -
Steryl-Ester Acylhydrolase | cholesterol-ester-myrist + H2O → cholesterol + H+ + myristic acid | endoplasmic reticulum | 3.1.1.13 | Lipa or Cel | -
Acyl Coenzyme A:Cholesterol O-Acyltransferase | (9E)-tetradecenoyl-CoA + cholesterol → cholesterol-ester-9-tetrade + CoA | endoplasmic reticulum | 2.3.1.26 | Soat2 or Soat1 | -
Steryl-Ester Acylhydrolase | cholesterol-ester-9-tetrade + H2O → (9E)-tetradecenoic acid + cholesterol + H+ | endoplasmic reticulum | 3.1.1.13 | Lipa or Cel | -
Acyl Coenzyme A:Cholesterol O-Acyltransferase | (7Z)-tetradecenoyl-CoA + cholesterol → cholesterol-ester-7-tetrade + CoA | endoplasmic reticulum | 2.3.1.26 | Soat2 or Soat1 | -
Steryl-Ester Acylhydrolase | cholesterol-ester-7-tetrade + H2O → (7Z)-tetradecenoic acid + cholesterol + H+ | endoplasmic reticulum | 3.1.1.13 | Lipa or Cel | -
Acyl Coenzyme A:Cholesterol O-Acyltransferase | 5-tetradecenoyl-CoA + cholesterol → cholesterol-ester-5-tetra + CoA | endoplasmic reticulum | 2.3.1.26 | Soat2 or Soat1 | -
Steryl-Ester Acylhydrolase | cholesterol-ester-5-tetra + H2O → cholesterol + H+ + physeteric acid | endoplasmic reticulum | 3.1.1.13 | Lipa or Cel | -
Acyl Coenzyme A:Cholesterol O-Acyltransferase | cholesterol + pentadecanoyl-CoA → cholesterol-ester-penta + CoA | endoplasmic reticulum | 2.3.1.26 | Soat2 or Soat1 | -
Steryl-Ester Acylhydrolase | cholesterol-ester-penta + H2O → cholesterol + H+ + pentadecylic acid | endoplasmic reticulum | 3.1.1.13 | Lipa or Cel | -
HMR_3632 | cholesterol + palmitoyl-CoA → cholesterol-ester-palm + CoA | endoplasmic reticulum | 2.3.1.26 | Soat2 or Soat1 | 2760547, 7822296, 9242919
HMR_3691 | cholesterol-ester-palm + H2O → cholesterol + H+ + palmitate | endoplasmic reticulum | 3.1.1.13 | Lipa or Cel | 11230747, 8112342
Acyl Coenzyme A:Cholesterol O-Acyltransferase | 7-hexadecenoyl-CoA + cholesterol → cholesterol-ester-7-hexa + CoA | endoplasmic reticulum | 2.3.1.26 | Soat2 or Soat1 | -
Steryl-Ester Acylhydrolase | cholesterol-ester-7-hexa + H2O → 7-palmitoleic acid + cholesterol + H+ | endoplasmic reticulum | 3.1.1.13 | Lipa or Cel | -
HMR_3634 | cholesterol + palmitoleoyl-CoA → cholesterol-ester-palmn + CoA | endoplasmic reticulum | 2.3.1.26 | Soat2 or Soat1 | 2760547, 7822296, 9242919
HMR_3693 | cholesterol-ester-palmn + H2O → cholesterol + H+ + palmitolate | endoplasmic reticulum | 3.1.1.13 | Lipa or Cel | 11230747, 8112342
Acyl Coenzyme A:Cholesterol O-Acyltransferase | cholesterol + heptadecanoyl-CoA → cholesterol-ester-hepta + CoA | endoplasmic reticulum | 2.3.1.26 | Soat2 or Soat1 | -
Steryl-Ester Acylhydrolase | cholesterol-ester-hepta + H2O → cholesterol + H+ + margaric acid | endoplasmic reticulum | 3.1.1.13 | Lipa or Cel | -
Acyl Coenzyme A:Cholesterol O-Acyltransferase | (10Z)-heptadecenoyl-CoA + cholesterol → cholesterol-ester-10-hepta + CoA | endoplasmic reticulum | 2.3.1.26 | Soat2 or Soat1 | -
Steryl-Ester Acylhydrolase | cholesterol-ester-10-hepta + H2O → (10Z)-heptadecenoic acid + cholesterol + H+ | endoplasmic reticulum | 3.1.1.13 | Lipa or Cel | -
Acyl Coenzyme A:Cholesterol O-Acyltransferase | 9-heptadecenoyl-CoA + cholesterol → cholesterol-ester-9-heptade + CoA | endoplasmic reticulum | 2.3.1.26 | Soat2 or Soat1 | -
Steryl-Ester Acylhydrolase | cholesterol-ester-9-heptade + H2O → 9-heptadecylenic acid + cholesterol + H+ | endoplasmic reticulum | 3.1.1.13 | Lipa or Cel | -
HMR_3638 | cholesterol + stearoyl-CoA → cholesterol-ester-stea + CoA | endoplasmic reticulum | 2.3.1.26 | Soat2 or Soat1 | 2760547, 7822296, 9242919
HMR_3697 | cholesterol-ester-stea + H2O → cholesterol + H+ + stearate | endoplasmic reticulum | 3.1.1.13 | Lipa or Cel | 11230747, 8112342
Acyl Coenzyme A:Cholesterol O-Acyltransferase | (13Z)-octadecenoyl-CoA + cholesterol → cholesterol-ester-13-octade + CoA | endoplasmic reticulum | 2.3.1.26 | Soat2 or Soat1 | -
Steryl-Ester Acylhydrolase | cholesterol-ester-13-octade + H2O → (13Z)-octadecenoic acid + cholesterol + H+ | endoplasmic reticulum | 3.1.1.13 | Lipa or Cel | -
Acyl Coenzyme A:Cholesterol O-Acyltransferase | cholesterol + cis-vaccenoyl-CoA → cholesterol-ester-cis-vac + CoA | endoplasmic reticulum | 2.3.1.26 | Soat2 or Soat1 | -
Steryl-Ester Acylhydrolase | cholesterol-ester-cis-vac + H2O → cholesterol + cis-vaccenic acid + H+ | endoplasmic reticulum | 3.1.1.13 | Lipa or Cel | -
HMR_3641 | cholesterol + oleoyl-CoA → cholesterol-ester-ol + CoA | endoplasmic reticulum | 2.3.1.26 | Soat2 or Soat1 | 2760547, 7822296, 9242919
HMR_3700 | cholesterol-ester-ol + H2O → cholesterol + H+ + oleate | endoplasmic reticulum | 3.1.1.13 | Lipa or Cel | 11230747, 8112342
Acyl Coenzyme A:Cholesterol O-Acyltransferase | (9E)-octadecenoyl-CoA + cholesterol → cholesterol-ester-9-octa + CoA | endoplasmic reticulum | 2.3.1.26 | Soat2 or Soat1 | -
Steryl-Ester Acylhydrolase | cholesterol-ester-9-octa + H2O → cholesterol + elaidate + H+ | endoplasmic reticulum | 3.1.1.13 | Lipa or Cel | -
HMR_3643 | (7Z)-octadecenoyl-CoA + cholesterol → cholesterol-ester-7-octade + CoA | endoplasmic reticulum | 2.3.1.26 | Soat2 or Soat1 | -
HMR_3702 | cholesterol-ester-7-octade + H2O → (7Z)-octadecenoic acid + cholesterol + H+ | endoplasmic reticulum | 3.1.1.13 | Lipa or Cel | -
Acyl Coenzyme A:Cholesterol O-Acyltransferase | (6Z,9Z)-octadecadienoyl-CoA + cholesterol → cholesterol-ester-6,9-octa + CoA | endoplasmic reticulum | 2.3.1.26 | Soat2 or Soat1 | -
Steryl-Ester Acylhydrolase | cholesterol-ester-6,9-octa + H2O → (6Z,9Z)-octadecadienoic acid + cholesterol + H+ | endoplasmic reticulum | 3.1.1.13 | Lipa or Cel | -
Acyl Coenzyme A:Cholesterol O-Acyltransferase | cholesterol + nonadecanoyl-CoA → cholesterol-ester-nanode + CoA | endoplasmic reticulum | 2.3.1.26 | Soat2 or Soat1 | -
Steryl-Ester Acylhydrolase | cholesterol-ester-nanode + H2O → cholesterol + H+ + nonadecylic acid | endoplasmic reticulum | 3.1.1.13 | Lipa or Cel | -
Acyl Coenzyme A:Cholesterol O-Acyltransferase | cholesterol + eicosanoyl-CoA → cholesterol-ester-eico + CoA | endoplasmic reticulum | 2.3.1.26 | Soat2 or Soat1 | -
Steryl-Ester Acylhydrolase | cholesterol-ester-eico + H2O → cholesterol + eicosanoate + H+ | endoplasmic reticulum | 3.1.1.13 | Lipa or Cel | -
Acyl Coenzyme A:Cholesterol O-Acyltransferase | (13Z)-eicosenoyl-CoA + cholesterol → cholesterol-ester-13-eicose + CoA | endoplasmic reticulum | 2.3.1.26 | Soat2 or Soat1 | -
Steryl-Ester Acylhydrolase | cholesterol-ester-13-eicose + H2O → (13Z)-eicosenoic acid + cholesterol + H+ | endoplasmic reticulum | 3.1.1.13 | Lipa or Cel | -
Acyl Coenzyme A:Cholesterol O-Acyltransferase | (11Z)-eicosenoyl-CoA + cholesterol → cholesterol-ester-11-eico + CoA | endoplasmic reticulum | 2.3.1.26 | Soat2 or Soat1 | -
Steryl-Ester Acylhydrolase | cholesterol-ester-11-eico + H2O → cholesterol + cis-gondoic acid + H+ | endoplasmic reticulum | 3.1.1.13 | Lipa or Cel | -
Acyl Coenzyme A:Cholesterol O-Acyltransferase | 9-eicosenoyl-CoA + cholesterol → cholesterol-ester-9-eicose + CoA | endoplasmic reticulum | 2.3.1.26 | Soat2 or Soat1 | -
Steryl-Ester Acylhydrolase | cholesterol-ester-9-eicose + H2O → 9-eicosenoic acid + cholesterol + H+ | endoplasmic reticulum | 3.1.1.13 | Lipa or Cel | -
Acyl Coenzyme A:Cholesterol O-Acyltransferase | (8Z,11Z)-eicosadienoyl-CoA + cholesterol → cholesterol-ester-8,11-eico + CoA | endoplasmic reticulum | 2.3.1.26 | Soat2 or Soat1 | -
Steryl-Ester Acylhydrolase | cholesterol-ester-8,11-eico + H2O → 8,11-eicosadienoic acid + cholesterol + H+ | endoplasmic reticulum | 3.1.1.13 | Lipa or Cel | -
Acyl Coenzyme A:Cholesterol O-Acyltransferase | (5Z,8Z,11Z)-eicosatrienoyl-CoA + cholesterol → cholesterol-ester-5,8,11-eico + CoA | endoplasmic reticulum | 2.3.1.26 | Soat2 or Soat1 | -
Steryl-Ester Acylhydrolase | cholesterol-ester-5,8,11-eico + H2O → cholesterol + H+ + mead acid | endoplasmic reticulum | 3.1.1.13 | Lipa or Cel | -
Acyl Coenzyme A:Cholesterol O-Acyltransferase | cholesterol + heneicosanoyl-CoA → cholesterol-ester-heneico + CoA | endoplasmic reticulum | 2.3.1.26 | Soat2 or Soat1 | -
Steryl-Ester Acylhydrolase | cholesterol-ester-heneico + H2O → cholesterol + H+ + henicosanoic acid | endoplasmic reticulum | 3.1.1.13 | Lipa or Cel | -
Acyl Coenzyme A:Cholesterol O-Acyltransferase | cholesterol + docosanoyl-CoA → cholesterol-ester-docosa + CoA | endoplasmic reticulum | 2.3.1.26 | Soat2 or Soat1 | -
Steryl-Ester Acylhydrolase | cholesterol-ester-docosa + H2O → behenic acid + cholesterol + H+ | endoplasmic reticulum | 3.1.1.13 | Lipa or Cel | -
Acyl Coenzyme A:Cholesterol O-Acyltransferase | (13Z)-docosenoyl-CoA + cholesterol → cholesterol-ester-13-docose + CoA | endoplasmic reticulum | 2.3.1.26 | Soat2 or Soat1 | -
Steryl-Ester Acylhydrolase | cholesterol-ester-13-docose + H2O → cholesterol + cis-erucic acid + H+ | endoplasmic reticulum | 3.1.1.13 | Lipa or Cel | -
Acyl Coenzyme A:Cholesterol O-Acyltransferase | (11Z)-docosenoyl-CoA + cholesterol → cholesterol-ester-11-docose + CoA | endoplasmic reticulum | 2.3.1.26 | Soat2 or Soat1 | -
Steryl-Ester Acylhydrolase | cholesterol-ester-11-docose + H2O → cholesterol + cis-cetoleic acid + H+ | endoplasmic reticulum | 3.1.1.13 | Lipa or Cel | -
Acyl Coenzyme A:Cholesterol O-Acyltransferase | cholesterol + tricosanoyl-CoA → cholesterol-ester-trico + CoA | endoplasmic reticulum | 2.3.1.26 | Soat2 or Soat1 | -
Steryl-Ester Acylhydrolase | cholesterol-ester-trico + H2O → cholesterol + H+ + tricosanoic acid | endoplasmic reticulum | 3.1.1.13 | Lipa or Cel | -
Acyl Coenzyme A:Cholesterol O-Acyltransferase | cholesterol + tetracosanoyl-CoA → cholesterol-ester-tetraco + CoA | endoplasmic reticulum | 2.3.1.26 | Soat2 or Soat1 | -
Steryl-Ester Acylhydrolase | cholesterol-ester-tetraco + H2O → cholesterol + H+ + lignocerate | endoplasmic reticulum | 3.1.1.13 | Lipa or Cel | -
Acyl Coenzyme A:Cholesterol O-Acyltransferase | (15Z)-tetracosenoyl-CoA + cholesterol → cholesterol-ester-15-tetra + CoA | endoplasmic reticulum | 2.3.1.26 | Soat2 or Soat1 | -
Steryl-Ester Acylhydrolase | cholesterol-ester-15-tetra + H2O → cholesterol + H+ + nervonic acid | endoplasmic reticulum | 3.1.1.13 | Lipa or Cel | -
Acyl Coenzyme A:Cholesterol O-Acyltransferase | cholesterol + hexacosanoyl-CoA → cholesterol-ester-hexacosa + CoA | endoplasmic reticulum | 2.3.1.26 | Soat2 or Soat1 | -
Steryl-Ester Acylhydrolase | cholesterol-ester-hexacosa + H2O → cerotic acid + cholesterol + H+ | endoplasmic reticulum | 3.1.1.13 | Lipa or Cel | -
Acyl Coenzyme A:Cholesterol O-Acyltransferase | cholesterol + hexacosenoyl-CoA → cholesterol-ester-hexecose + CoA | endoplasmic reticulum | 2.3.1.26 | Soat2 or Soat1 | -
Steryl-Ester Acylhydrolase | cholesterol-ester-hexecose + H2O → cholesterol + H+ + ximenic acid | endoplasmic reticulum | 3.1.1.13 | Lipa or Cel | -
HMR_3661 | cholesterol + linolenoyl-CoA → cholesterol-ester-linolen + CoA | endoplasmic reticulum | 2.3.1.26 | Soat2 or Soat1 | 2760547, 7822296, 9242919
HMR_3720 | cholesterol-ester-linolen + H2O → cholesterol + H+ + linolenate | endoplasmic reticulum | 3.1.1.13 | Lipa or Cel | 11230747, 8112342
Acyl Coenzyme A:Cholesterol O-Acyltransferase | (6Z,9Z,12Z,15Z)-octadecatetraenoyl-CoA + cholesterol → cholesterol-ester-6,9,12,15-octa + CoA | endoplasmic reticulum | 2.3.1.26 | Soat2 or Soat1 | -
Steryl-Ester Acylhydrolase | cholesterol-ester-6,9,12,15-octa + H2O → cholesterol + H+ + stearidonic acid | endoplasmic reticulum | 3.1.1.13 | Lipa or Cel | -
Acyl Coenzyme A:Cholesterol O-Acyltransferase | (8Z,11Z,14Z,17Z)-eicosatetraenoyl-CoA + cholesterol → cholesterol-ester-8,11,14,17-eico + CoA | endoplasmic reticulum | 2.3.1.26 | Soat2 or Soat1 | -
Steryl-Ester Acylhydrolase | cholesterol-ester-8,11,14,17-eico + H2O → cholesterol + H+ + omega-3-arachidonic acid | endoplasmic reticulum | 3.1.1.13 | Lipa or Cel | -
Acyl Coenzyme A:Cholesterol O-Acyltransferase | (5Z,8Z,11Z,14Z,17Z)-eicosapentaenoyl-CoA + cholesterol → cholesterol-ester-5,8,11,14,17-eico + CoA | endoplasmic reticulum | 2.3.1.26 | Soat2 or Soat1 | -
Steryl-Ester Acylhydrolase | cholesterol-ester-5,8,11,14,17-eico + H2O → cholesterol + EPA + H+ | endoplasmic reticulum | 3.1.1.13 | Lipa or Cel | -
Acyl Coenzyme A:Cholesterol O-Acyltransferase | (7Z,10Z,13Z,16Z,19Z)-docosapentaenoyl-CoA + cholesterol → cholesterol-ester-7,10,13,16,19-docosa + CoA | endoplasmic reticulum | 2.3.1.26 | Soat2 or Soat1 | -
Steryl-Ester Acylhydrolase | cholesterol-ester-7,10,13,16,19-docosa + H2O → cholesterol + DPA + H+ | endoplasmic reticulum | 3.1.1.13 | Lipa or Cel | -
Acyl Coenzyme A:Cholesterol O-Acyltransferase | (9Z,12Z,15Z,18Z,21Z)-tetracosapentaenoyl-CoA + cholesterol → cholesterol-ester-9,12,15,18,21-tetra + CoA | endoplasmic reticulum | 2.3.1.26 | Soat2 or Soat1 | -
Steryl-Ester Acylhydrolase | cholesterol-ester-9,12,15,18,21-tetra + H2O → (9Z,12Z,15Z,18Z,21Z)-TPA + cholesterol + H+ | endoplasmic reticulum | 3.1.1.13 | Lipa or Cel | -
Acyl Coenzyme A:Cholesterol O-Acyltransferase | (6Z,9Z,12Z,15Z,18Z,21Z)-tetracosahexaenoyl-CoA + cholesterol → cholesterol-ester-6,9,12,15,18,21-tetra + CoA | endoplasmic reticulum | 2.3.1.26 | Soat2 or Soat1 | -
Steryl-Ester Acylhydrolase | cholesterol-ester-6,9,12,15,18,21-tetra + H2O → (6Z,9Z,12Z,15Z,18Z,21Z)-THA + cholesterol + H+ | endoplasmic reticulum | 3.1.1.13 | Lipa or Cel | -
Acyl Coenzyme A:Cholesterol O-Acyltransferase | (4Z,7Z,10Z,13Z,16Z,19Z)-docosahexaenoyl-CoA + cholesterol → cholesterol-ester-4,7,10,13,16,19-doco + CoA | endoplasmic reticulum | 2.3.1.26 | Soat2 or Soat1 | -
Steryl-Ester Acylhydrolase | cholesterol-ester-4,7,10,13,16,19-doco + H2O → cholesterol + DHA + H+ | endoplasmic reticulum | 3.1.1.13 | Lipa or Cel | -
Acyl Coenzyme A:Cholesterol O-Acyltransferase | (11Z,14Z,17Z)-eicosatrienoyl-CoA + cholesterol → cholesterol-ester-11,14,17-eico + CoA | endoplasmic reticulum | 2.3.1.26 | Soat2 or Soat1 | -
Steryl-Ester Acylhydrolase | cholesterol-ester-11,14,17-eico + H2O → (11Z,14Z,17Z)-eicosatrienoic acid + cholesterol + H+ | endoplasmic reticulum | 3.1.1.13 | Lipa or Cel | -
Acyl Coenzyme A:Cholesterol O-Acyltransferase | 13,16,19-docosatrienoyl-CoA + cholesterol → cholesterol-ester-13,16,19-doco + CoA | endoplasmic reticulum | 2.3.1.26 | Soat2 or Soat1 | -
Steryl-Ester Acylhydrolase | cholesterol-ester-13,16,19-doco + H2O → 13,16,19-docosatrienoic acid + cholesterol + H+ | endoplasmic reticulum | 3.1.1.13 | Lipa or Cel | -
HMR_3671 | 10,13,16,19-docosatetraenoyl-CoA + cholesterol → cholesterol-ester-10,13,16,19-docosa + CoA | endoplasmic reticulum | 2.3.1.26 | Soat2 or Soat1 | -
HMR_3672 | 12,15,18,21-tetracosatetraenoyl-CoA + cholesterol → cholesterol-ester-12,15,18,21-tetracosa + CoA | endoplasmic reticulum | 2.3.1.26 | Soat2 or Soat1 | -
HMR_3731 | cholesterol-ester-12,15,18,21-tetracosa + H2O → 12,15,18,21-tetracosatetraenoic acid + cholesterol + H+ | endoplasmic reticulum | 3.1.1.13 | Lipa or Cel | -
HMR_3673 | cholesterol + linoleoyl-CoA → cholesterol-ester-lin + CoA | endoplasmic reticulum | 2.3.1.26 | Soat2 or Soat1 | 2760547, 7822296, 9242919
HMR_3732 | cholesterol-ester-lin + H2O → cholesterol + H+ + linoleate | endoplasmic reticulum | 3.1.1.13 | Lipa or Cel | 11230747, 8112342
HMR_3674 | cholesterol + gamma-linolenoyl-CoA → cholesterol-ester-gamma-lin + CoA | endoplasmic reticulum | 2.3.1.26 | Soat2 or Soat1 | 2760547, 7822296, 9242919
HMR_3733 | cholesterol-ester-gamma-lin + H2O → cholesterol + gamma-linolenate + H+ | endoplasmic reticulum | 3.1.1.13 | Lipa or Cel | 11230747, 8112342
Acyl Coenzyme A:Cholesterol O-Acyltransferase | cholesterol + dihomo-gamma-linolenoyl-CoA → cholesterol-ester-dihomo-gamma + CoA | endoplasmic reticulum | 2.3.1.26 | Soat2 or Soat1 | -
Steryl-Ester Acylhydrolase | cholesterol-ester-dihomo-gamma + H2O → cholesterol + dihomo-gamma-linolenate + H+ | endoplasmic reticulum | 3.1.1.13 | Lipa or Cel | -
HMR_3676 | arachidonyl-CoA + cholesterol → cholesterol-ester-arach + CoA | endoplasmic reticulum | 2.3.1.26 | Soat2 or Soat1 | 2760547, 7822296, 9242919
HMR_3735 | cholesterol-ester-arach + H2O → arachidonate + cholesterol + H+ | endoplasmic reticulum | 3.1.1.13 | Lipa or Cel | 11230747, 8112342
Acyl Coenzyme A:Cholesterol O-Acyltransferase | (7Z,10Z,13Z,16Z)-docosatetraenoyl-CoA + cholesterol → cholesterol-ester-7,10,13,16-docosa + CoA | endoplasmic reticulum | 2.3.1.26 | Soat2 or Soat1 | -
Steryl-Ester Acylhydrolase | cholesterol-ester-7,10,13,16-docosa + H2O → adrenic acid + cholesterol + H+ | endoplasmic reticulum | 3.1.1.13 | Lipa or Cel | -
Acyl Coenzyme A:Cholesterol O-Acyltransferase | (9Z,12Z,15Z,18Z)-tetracosatetraenoyl-CoA + cholesterol → cholesterol-ester-9,12,15,18-tetraco + CoA | endoplasmic reticulum | 2.3.1.26 | Soat2 or Soat1 | -
Steryl-Ester Acylhydrolase | cholesterol-ester-9,12,15,18-tetraco + H2O → (9Z,12Z,15Z,18Z)-TTA + cholesterol + H+ | endoplasmic reticulum | 3.1.1.13 | Lipa or Cel | -
Acyl Coenzyme A:Cholesterol O-Acyltransferase | (6Z,9Z,12Z,15Z,18Z)-tetracosapentaenoyl-CoA + cholesterol → cholesterol-ester-6,9,12,15,18-tetraco + CoA | endoplasmic reticulum | 2.3.1.26 | Soat2 or Soat1 | -
Steryl-Ester Acylhydrolase | cholesterol-ester-6,9,12,15,18-tetraco + H2O → (6Z,9Z,12Z,15Z,18Z)-TPA + cholesterol + H+ | endoplasmic reticulum | 3.1.1.13 | Lipa or Cel | -
Acyl Coenzyme A:Cholesterol O-Acyltransferase | (4Z,7Z,10Z,13Z,16Z)-docosapentaenoyl-CoA + cholesterol → cholesterol-ester-4,7,10,13,16-docosa + CoA | endoplasmic reticulum | 2.3.1.26 | Soat2 or Soat1 | -
Steryl-Ester Acylhydrolase | cholesterol-ester-4,7,10,13,16-docosa + H2O → (4Z,7Z,10Z,13Z,16Z)-DPA + cholesterol + H+ | endoplasmic reticulum | 3.1.1.13 | Lipa or Cel | -
Acyl Coenzyme A:Cholesterol O-Acyltransferase | (11Z,14Z)-eicosadienoyl-CoA + cholesterol → cholesterol-ester-11,14-eicosa + CoA | endoplasmic reticulum | 2.3.1.26 | Soat2 or Soat1 | -
Steryl-Ester Acylhydrolase | cholesterol-ester-11,14-eicosa + H2O → (11Z,14Z)-eicosadienoic acid + cholesterol + H+ | endoplasmic reticulum | 3.1.1.13 | Lipa or Cel | -
Acyl Coenzyme A:Cholesterol O-Acyltransferase | (13Z,16Z)-docosadienoyl-CoA + cholesterol → cholesterol-ester-13,16-docosa + CoA | endoplasmic reticulum | 2.3.1.26 | Soat2 or Soat1 | -
Steryl-Ester Acylhydrolase | cholesterol-ester-13,16-docosa + H2O → (13Z,16Z)-docosadienoic acid + cholesterol + H+ | endoplasmic reticulum | 3.1.1.13 | Lipa or Cel | -
HMR_3683 | 10,13,16-docosatrienoyl-CoA + cholesterol → cholesterol-ester-10,13,16-docosa + CoA | endoplasmic reticulum | 2.3.1.26 | Soat2 or Soat1 | -
HMR_3742 | cholesterol-ester-10,13,16-docosa + H2O → 10,13,16-docosatriynoic acid + cholesterol + H+ | endoplasmic reticulum | 3.1.1.13 | Lipa or Cel | -
HMR_3539 | cholesterol-ester-tridec + H2O → cholesterol + H+ + tridecylic acid | lysosome | 3.1.1.13 | Lipa or Cel | -
HMR_3544 | cholesterol-ester-penta + H2O → cholesterol + H+ + pentadecylic acid | lysosome | 3.1.1.13 | Lipa or Cel | -
HMR_3545 | cholesterol-ester-palm + H2O → cholesterol + H+ + palmitate | lysosome | 3.1.1.13 | Lipa or Cel | 11230747, 8112342
HMR_3547 | cholesterol-ester-palmn + H2O → cholesterol + H+ + palmitolate | lysosome | 3.1.1.13 | Lipa or Cel | -
HMR_3551 | cholesterol-ester-stea + H2O → cholesterol + H+ + stearate | lysosome | 3.1.1.13 | Lipa or Cel | 11230747, 8112342
HMR_3552 | cholesterol-ester-ol + H2O → cholesterol + H+ + oleate | lysosome | 3.1.1.13 | Lipa or Cel | 11230747, 8112342
HMR_3558 | cholesterol-ester-nanode + H2O → cholesterol + H+ + nonadecylic acid | lysosome | 3.1.1.13 | Lipa or Cel | -
HMR_3569 | cholesterol-ester-trico + H2O → cholesterol + H+ + tricosanoic acid | lysosome | 3.1.1.13 | Lipa or Cel | -
HMR_3570 | cholesterol-ester-tetraco + H2O → cholesterol + H+ + lignocerate | lysosome | 3.1.1.13 | Lipa or Cel | -

Subsystem: Formation and hydrolysis of cholesterol esters